Pentose and glucuronate interconversions in Dermacoccus nishinomiyaensis DSM 20448
Subsystem of AGORA2 Dermacoccus nishinomiyaensis DSM 20448, a genome-scale metabolic model of Dermacoccus nishinomiyaensis DSM 20448, version 2.01. It holds 6 reactions and 7 genes.

1. L-arabinitol:NADP oxidoreductase, EC 1.1.1.21
   L-arabinitol + Nicotinamide adenine dinucleotide phosphate ⇌ L-arabinose + proton + Nicotinamide adenine dinucleotide phosphate - reduced  (cytosol)
   Genes: g.244937.CDS.2227

2. L-arabinose isomerase, EC 5.3.1.4
   L-arabinose ⇌ L-Ribulose  (cytosol)
   Genes: g.244937.CDS.2418

3. L-ribulose-5-phosphate 3-epimerase, EC 5.1.3.22, 5.-.-.-
   L-Ribulose 5-phosphate ⇌ L-Xylulose 5-phosphate  (cytosol)
   Genes: g.244937.CDS.1301 or g.244937.CDS.301

4. Rhamnulose-1-phosphate aldolase (xylulose-1-phosphate), EC 4.1.2.19
   L-Xylulose 1-phosphate → Dihydroxyacetone phosphate + glycolaldehyde  (cytosol)
   Genes: g.244937.CDS.2276

5. UDPglucoseNAD+ oxidoreductase, EC 1.1.1.22
   Water + 2 Nicotinamide adenine dinucleotide + UDPglucose ⇌ 3 proton + 2 Nicotinamide adenine dinucleotide - reduced + UDP-D-glucuronate  (cytosol)
   Genes: g.244937.CDS.2070

6. xylose isomerase, EC 5.3.1.5
   aldehydo-D-xylose ⇌ D-xylulose  (cytosol)
   Genes: g.244937.CDS.996